Gut microbiome atlas model msp_1209: Pyruvate metabolism
Organism: unclassified Alistipes (metagenomic species pangenome msp_1209)
10 reactions.
The model file names no subsystems; reactions are grouped by the subsystem or pathway that their identifiers have in BiGG, VMH, KEGG or MetaCyc, so a group may be only a fragment of its pathway.

1. ATP:pyruvate,orthophosphate phosphotransferase, EC 2.7.9.1
   PPi + AMP + Phosphoenolpyruvate → ATP + Phosphate + Pyruvate + H+  (cytosol)

2. Acetyl-CoA:formate C-acetyltransferase, EC 2.3.1.54
   CoA + Pyruvate → Acetyl-CoA + Formate  (cytosol)

3. Acetyl-CoA hydrolase, EC 3.1.2.1
   H2O + Acetyl-CoA → CoA + Acetate + H+  (cytosol)

4. (S)-Malate:NADP+ oxidoreductase(oxaloacetate-decarboxylating), EC 1.1.1.38, 1.1.1.39, 1.1.1.40, 4.1.1.3
   NAD + L-Malate ⇌ NADH + CO2 + Pyruvate  (cytosol)

5. (S)-Malate:NADP+ oxidoreductase(oxaloacetate-decarboxylating), EC 1.1.1.38, 1.1.1.39, 1.1.1.40, 4.1.1.3
   NADP + L-Malate ⇌ NADPH + CO2 + Pyruvate  (cytosol)

6. Oxaloacetate carboxy-lyase, EC 4.1.1.3
   Oxaloacetate + H+ → CO2 + Pyruvate  (cytosol)

7. Acetyl adenylate:CoA ligase (AMP-forming), EC 6.2.1.1
   CoA + Acetyl adenylate → AMP + Acetyl-CoA  (cytosol)

8. Acetate:CoA ligase (AMP-forming), EC 6.2.1.1
   PPi + Acetyl adenylate → ATP + Acetate + H+  (cytosol)

9. S-(2-Hydroxyacyl)glutathione hydrolase, EC 3.1.2.6
   H2O + (R)-S-Lactoylglutathione → GSH + H+ + D-Lactate  (cytosol)

10. (R)-S-Lactoylglutathione methylglyoxal-lyase (isomerizing), EC 4.4.1.5
   (R)-S-Lactoylglutathione → GSH + 2-Oxopropanal  (cytosol)